D-glucarate degradation in Caballeronia arationis

Class: Carbohydrate acid metabolism. Proteins placed by automatic annotation (unreviewed entries).

Sub-pathway: 2,5-dioxopentanoate from D-glucarate
Step 1 of 2: glucarate dehydratase (EC 4.2.1.40). Genes: SAMN05446927_2268 (A0A7Z7N215)
  D-glucarate = 5-dehydro-4-deoxy-D-glucarate + H2O [RHEA:14573]
Step 2 of 2: 5-dehydro-4-deoxyglucarate dehydratase (EC 4.2.1.41). Genes: SAMN05446927_7220 (A0A7Z7N683)
  5-dehydro-4-deoxy-D-glucarate + H(+) = 2,5-dioxopentanoate + CO2 + H2O [RHEA:24608]
